L-valine degradation in Aquibium oceanicum

Class: Amino-acid degradation. Proteins placed by automatic annotation (unreviewed entries).

Member: 3-hydroxyisobutyrate dehydrogenase (EC 1.1.1.31). Genes: BSQ44_15425 (A0A1L3ST76)
  3-hydroxy-2-methylpropanoate + NAD(+) = 2-methyl-3-oxopropanoate + NADH + H(+) [RHEA:17681]
